mannitol biosynthesis

Organism: Zea mays
Source: CornCyc table of 20230103 (computationally predicted pathway/genome database)

Identifier: PWY-3881
Pathway class: Alditol Biosynthesis
Evidence in the reference record: computational

Summary (from the reference record of this pathway):
Mannitol, a six carbon polyol, is the most widely distributed sugar alcohol in nature and has been reported in more than 100 species of vascular plants. Mannitol is known as a 'compatible solute' because its accumulation does not interfere with normal metabolism. High compatible solute concentrations prevent loss of water or balance salt accumulation; however protection may also occur at concentrations too low for significant osmotic effects. It has been suggested that sugar alcohols, because of their water-like hydroxyl groups, may mimic the structure of water and maintain an artificial sphere of hydration around macromolecules. They have also been postulated as scavengers of activated oxygen species preventing peroxidation of lipids and resulting cell damage. In plants, mannitol comprises a significant portion of the soluble carbohydrates in many species. Mannitol synthesis occurs simultaneously with either sucrose synthesis or with raffinose saccharide synthesis. To date no plants have been found that only produce mannitol. Mannitol is a major photosynthetic product and form of transportable carbohydrate comprising 10 to 60% of the soluble carbohydrates. Additionally, mannitol-producing plants exhibit a high degree of salt tolerance. In higher plants, mannitol biosynthesis occurs via the isomerization of fructose-6-phosphate to mannose-6-phosphate which is in turn converted to mannitol-1-phosphate by the NADPH-dependent mannose-6-phosphate reductase, M6PR. The final step of conversion of mannitol-1-phosphate to mannitol is irreversible. Interestingly, transgenic Arabidopsis plants overexpressing Apium graveolens M6PR were shown to produce mannitol but also a mannitol-derivative: 1-O-β-D-glucopyranosyl-D-mannitol (GPM), one of two constituents of the industrial sweetener isomalt. Incidentally, these transgenic plants were also shown to have increased salt-tolerance without any observed phenotypical defects.

Steps:
1. β-D-fructofuranose 6-phosphate <=> D-mannopyranose 6-phosphate (EC 5.3.1.8; MANNPISOM-RXN)
   enzyme: mannose-6-phosphate isomerase, encoded by Zm00001eb125530, Zm00001eb167360, Zm00001eb230120, Zm00001eb266540, Zm00001eb335020, Zm00001eb335030
2. D-mannopyranose 6-phosphate + NADPH + H+ => NADP+ + D-mannitol 1-phosphate (EC 1.1.1.224; MANNOSE-6-PHOSPHATE-6-REDUCTASE-RXN)
   enzyme: mannose 6-phosphate reductase, encoded by Zm00001eb179180, Zm00001eb208540, Zm00001eb208870, Zm00001eb432110
3. H2O + D-mannitol 1-phosphate => phosphate + D-mannitol (EC 3.1.3.22; MANNITOL-1-PHOSPHATASE-RXN)
   enzyme: mannitol-1-phosphatase, encoded by Zm00001eb113090

Genes (11): Zm00001eb125530, Zm00001eb167360, Zm00001eb230120, Zm00001eb266540, Zm00001eb335020, Zm00001eb335030, Zm00001eb179180, Zm00001eb208540, Zm00001eb208870, Zm00001eb432110, Zm00001eb113090
